DTTP biosynthesis in Helicobacter didelphidarum

Class: Pyrimidine metabolism. Proteins placed by automatic annotation (unreviewed entries).

Member: thymidylate synthase (FAD) (EC 2.1.1.148). Genes: thyX (CQA53_08785, A0A3D8IDL2)
  dUMP + (6R)-5,10-methylene-5,6,7,8-tetrahydrofolate + NADPH + H(+) = dTMP + (6S)-5,6,7,8-tetrahydrofolate + NADP(+) [RHEA:29043]
